Redox homeostasis > ascorbate-based redox regulation > ascorbate metabolism > L-gulose and D-gluconorate biosynthesis pathways
Coffea canephora, MapMan bin assignment (PLAZA 5.0)

Identifier: 10.5.6.2
Parent bin: Redox homeostasis > ascorbate-based redox regulation > ascorbate metabolism
Child terms with annotated genes: Redox homeostasis > ascorbate-based redox regulation > ascorbate metabolism > L-gulose and D-gluconorate biosynthesis pathways > L-gulono-1,4-lactone oxidase (GULLO) (5)

Redox homeostasis > ascorbate-based redox regulation > ascorbate metabolism > L-gulose and D-gluconorate biosynthesis pathways > L-gulono-1,4-lactone oxidase (GULLO) (5):
Cc11_g06610 Cc11_g06650 Cc11_g06620 Cc08_g09200 Cc11_g06640
